# Carotenoid biosynthesis - Xanthobacter dioxanivorans
KEGG pathway xdi00906
Organism: Xanthobacter dioxanivorans (Prokaryotes > Bacteria > Alphaproteobacteria > Xanthobacter)
Genes are placed on KEGG's reference pathway by orthology. The organism may not use every step.
Class: Metabolism > Metabolism of terpenoids and polyketides

## Lycopene biosynthesis, geranylgeranyl-PP => lycopene (module M00097, complete in this genome)
Step 1: Geranylgeranyl diphosphate => Prephytoene diphosphate. 2 Geranylgeranyl diphosphate <=> Diphosphate + Prephytoene diphosphate (R02065, EC 2.5.1.32). Catalysed by 15-cis-phytoene synthase: EZH22_18765.
Step 2: Prephytoene diphosphate => 15-cis-Phytoene. Prephytoene diphosphate <=> Diphosphate + 15-cis-Phytoene (R04218, EC 2.5.1.32). Catalysed by 15-cis-phytoene synthase: EZH22_18765.
Step 3: 15-cis-Phytoene => 15,9'-dicis-Phytofluene. Reaction R09653. No gene is listed for this step.
Step 4: 15,9'-dicis-Phytofluene => 9,15,9'-tricis-zeta-Carotene. Reaction R09654. No gene is listed for this step.
Step 5: 9,15,9'-tricis-zeta-Carotene => 9,9'-dicis-zeta-Carotene. Reaction R09655. No gene is listed for this step.
Step 6: 9,9'-dicis-zeta-Carotene => 7,9,9'-tricis-Neurosporene. Reaction R09656. No gene is listed for this step.
Step 7: 7,9,9'-tricis-Neurosporene => 7,9,7',9'-tetracis-Lycopene. Reaction R09658. No gene is listed for this step.
Step 8: 7,9,7',9'-tetracis-Lycopene => Lycopene. Reaction R07512. No gene is listed for this step.
Step 9: From the product of step 2: 15-cis-Phytoene => all-trans-Phytofluene. 15-cis-Phytoene + Acceptor <=> all-trans-Phytofluene + Reduced acceptor (R09692, EC 1.3.99.28, 1.3.99.29, 1.3.99.31). Catalysed by phytoene desaturase: EZH22_22065.
Step 10: all-trans-Phytofluene => all-trans-zeta-Carotene. all-trans-Phytofluene + Acceptor <=> all-trans-zeta-Carotene + Reduced acceptor (R04787, EC 1.3.99.28, 1.3.99.29, 1.3.99.31). Catalysed by phytoene desaturase: EZH22_22065.
Step 11: all-trans-zeta-Carotene => all-trans-Neurosporene. all-trans-zeta-Carotene + Reduced acceptor + Oxygen <=> all-trans-Neurosporene + 2 H2O + Acceptor (R04798, EC 1.3.99.26, 1.3.99.28, 1.3.99.31). Catalysed by phytoene desaturase: EZH22_22065.
Step 12: all-trans-Neurosporene => Lycopene. all-trans-Neurosporene + Reduced acceptor + Oxygen <=> Lycopene + Acceptor + 2 H2O (R04800, EC 1.3.99.26, 1.3.99.31). Catalysed by phytoene desaturase: EZH22_22065.

## Zeaxanthin biosynthesis, lycopene => beta-carotene => zeaxanthin (module M01045, complete in this genome)
Step 1: Lycopene <=> gamma-Carotene (R05341, EC 5.5.1.19). Catalysed by lycopene beta-cyclase: crtY (EZH22_22070).
Step 2: gamma-Carotene <=> beta-Carotene (R03824, EC 5.5.1.19). Catalysed by lycopene beta-cyclase: crtY.
Step 3: beta-Carotene => beta-Cryptoxanthin. beta-Carotene + 2 Reduced ferredoxin + H+ + Oxygen <=> beta-Cryptoxanthin + 2 Oxidized ferredoxin + H2O (R07558, EC 1.14.15.24). Catalysed by beta-carotene 3-hydroxylase: EZH22_22050.
Step 4: beta-Cryptoxanthin => Zeaxanthin. beta-Cryptoxanthin + 2 Reduced ferredoxin + H+ + Oxygen <=> Zeaxanthin + 2 Oxidized ferredoxin + H2O (R07559, EC 1.14.15.24). Catalysed by beta-carotene 3-hydroxylase: EZH22_22050.

## Lutein biosynthesis, plants, lycopene => lutein (module M01040, partly present)
Step 1: Lycopene => delta-Carotene. Reaction R06963. No gene is listed for this step.
Step 2: delta-Carotene <=> alpha-Carotene (R06962, EC 5.5.1.19). Catalysed by lycopene beta-cyclase: crtY.
Step 3: alpha-Carotene => Zeinoxanthin. alpha-Carotene + 2 Reduced ferredoxin + H+ + Oxygen <=> Zeinoxanthin + 2 Oxidized ferredoxin + H2O (R07530, EC 1.14.15.24). Catalysed by beta-carotene 3-hydroxylase: EZH22_22050.
Step 4: Zeinoxanthin => Lutein. Reaction R07531. No gene is listed for this step.

## Further reactions
* Canthaxanthin => Phoenicoxanthin. Canthaxanthin + 2 Reduced ferredoxin + H+ + Oxygen <=> Phoenicoxanthin + 2 Oxidized ferredoxin + H2O (R07568, EC 1.14.15.24). Catalysed by beta-carotene 3-hydroxylase: EZH22_22050.
* Phoenicoxanthin => Astaxanthin. Phoenicoxanthin + 2 Reduced ferredoxin + H+ + Oxygen <=> Astaxanthin + 2 Oxidized ferredoxin + H2O (R07572, EC 1.14.15.24). Catalysed by beta-carotene 3-hydroxylase: EZH22_22050.
* Prephytoene diphosphate => 15-cis-Phytoene. Prephytoene diphosphate <=> all-trans-Phytoene + Diphosphate (R07270, EC 2.5.1.32). Catalysed by 15-cis-phytoene synthase: EZH22_18765.
* all-trans-Neurosporene <=> beta-Zeacarotene (R04801, EC 5.5.1.19). Catalysed by lycopene beta-cyclase: crtY.
* beta-Zeacarotene <=> 7,8-Dihydro-beta-carotene (R07856, EC 5.5.1.19). Catalysed by lycopene beta-cyclase: crtY.
* alpha-Cryptoxanthin => Lutein. alpha-Cryptoxanthin + 2 Reduced ferredoxin + H+ + Oxygen <=> Lutein + 2 Oxidized ferredoxin + H2O (R07851, EC 1.14.15.24). Catalysed by beta-carotene 3-hydroxylase: EZH22_22050.
* Echinenone => 3'-Hydroxyechinenone. Echinenone + 2 Reduced ferredoxin + H+ + Oxygen <=> 3'-Hydroxyechinenone + 2 Oxidized ferredoxin + H2O (R07561, EC 1.14.15.24). Catalysed by beta-carotene 3-hydroxylase: EZH22_22050.
* 3'-Hydroxyechinenone => Adonixanthin. 3'-Hydroxyechinenone + 2 Reduced ferredoxin + H+ + Oxygen <=> Adonixanthin + 2 Oxidized ferredoxin + H2O (R07569, EC 1.14.15.24). Catalysed by beta-carotene 3-hydroxylase: EZH22_22050.
* Echinenone => 3-Hydroxyechinenone. Echinenone + 2 Reduced ferredoxin + H+ + Oxygen <=> 3-Hydroxyechinenone + 2 Oxidized ferredoxin + H2O (R07562, EC 1.14.15.24). Catalysed by beta-carotene 3-hydroxylase: EZH22_22050.
* 3-Hydroxyechinenone => Adonixanthin. 3-Hydroxyechinenone + 2 Reduced ferredoxin + H+ + Oxygen <=> Adonixanthin + 2 Oxidized ferredoxin + H2O (R07570, EC 1.14.15.24). Catalysed by beta-carotene 3-hydroxylase: EZH22_22050.
* Zeaxanthin => Zeaxanthin diglucoside. Zeaxanthin + 2 UDP-glucose <=> Zeaxanthin diglucoside + 2 UDP (R07574, EC 2.4.1.276). Catalysed by zeaxanthin glucosyltransferase: EZH22_22055.

## Modules complete in this genome
* Lycopene biosynthesis, geranylgeranyl-PP => lycopene (M00097)
* Zeaxanthin biosynthesis, lycopene => beta-carotene => zeaxanthin (M01045)
